Organism: Solanum lycopersicum
Source: MapMan bin assignment (MapMan store resource 539)

Genes assigned to this bin (1):
- LOC101246955 (diaminopimelate epimerase, chloroplastic)

MapMan bin: Amino acid metabolism > aspartate group amino acid biosynthesis > aspartate-derived amino acids > lysine > diaminopimelate epimerase
Identifier: 4.2.2.3.4
Parent bin: Amino acid metabolism > aspartate group amino acid biosynthesis > aspartate-derived amino acids > lysine
